Tetrahydrofolate interconversion in Phasianus colchicus

Class: One-carbon metabolism. Proteins placed by automatic annotation (unreviewed entries).

Member: glycine hydroxymethyltransferase (EC 2.1.2.1). Genes: ENSPCLG00000013417.1 (A0A669Q9V7), SHMT1 (A0A669QA84)
  (6R)-5,10-methylene-5,6,7,8-tetrahydrofolate + glycine + H2O = (6S)-5,6,7,8-tetrahydrofolate + L-serine [RHEA:15481]
Member: methylenetetrahydrofolate reductase (NADPH) (EC 1.5.1.53); methylenetetrahydrofolate reductase [NAD(P)H] (EC 1.5.1.20). Genes: MTHFR (A0A669QQU7)
  (6S)-5-methyl-5,6,7,8-tetrahydrofolate + NADP(+) = (6R)-5,10-methylene-5,6,7,8-tetrahydrofolate + NADPH + H(+) [RHEA:19817]
Member: formate--tetrahydrofolate ligase (EC 6.3.4.3). Genes: ENSPCLG00000019005.1 (A0A669QLE3)
  (6S)-5,6,7,8-tetrahydrofolate + formate + ATP = (6R)-10-formyltetrahydrofolate + ADP + phosphate [RHEA:20221]
Member: methenyltetrahydrofolate cyclohydrolase (EC 3.5.4.9); formate--tetrahydrofolate ligase (EC 6.3.4.3). Genes: ENSPCLG00000019005.1 (A0A669QLH8)
  (6R)-5,10-methenyltetrahydrofolate + H2O = (6R)-10-formyltetrahydrofolate + H(+) [RHEA:23700]
  (6S)-5,6,7,8-tetrahydrofolate + formate + ATP = (6R)-10-formyltetrahydrofolate + ADP + phosphate [RHEA:20221]
Other members. Genes: ENSPCLG00000002976.1 (A0A669P4F4)
